Glycolysis / Gluconeogenesis in Aeromonas bestiarum
Subsystem of Aeromonas_bestiarum_S9_bc9__testmultiplegenomes_RAST_fbamodel_SEED_model (TheMEMOLab/SalmonMicrobialGenomeAtlas_SMGA), a genome-scale metabolic model of Aeromonas bestiarum. It holds 21 reactions and 35 genes.
The model file names no subsystems; reactions are grouped by the subsystem or pathway that their identifiers have in BiGG, VMH, KEGG or MetaCyc, so a group may be only a fragment of its pathway.

1. ATP oxaloacetate carboxy lyase transphosphorylatingphosphoenolpyruvate forming, EC 4.1.1.49
   ATP + Oxaloacetate => ADP + CO2 + Phosphoenolpyruvate  (cytosol_0)
   Genes: Aeromonas_bestiarum_S9_bc9__testmultiplegenomes.RAST.CDS.3126

2. ATP pyruvate 2 O phosphotransferase, EC 2.7.1.40
   ADP + Phosphoenolpyruvate + H+ => ATP + Pyruvate  (cytosol_0)
   Genes: Aeromonas_bestiarum_S9_bc9__testmultiplegenomes.RAST.CDS.426 or Aeromonas_bestiarum_S9_bc9__testmultiplegenomes.RAST.CDS.2241

3. pyruvate thiamin diphosphate acetaldehydetransferase decarboxylating, EC 1.2.4.1, 2.2.1.6, 4.1.1.1
   Pyruvate + TPP + H+ => CO2 + 2-Hydroxyethyl-ThPP  (cytosol_0)
   Genes: Aeromonas_bestiarum_S9_bc9__testmultiplegenomes.RAST.CDS.2500 or ((Aeromonas_bestiarum_S9_bc9__testmultiplegenomes.RAST.CDS.3779 or Aeromonas_bestiarum_S9_bc9__testmultiplegenomes.RAST.CDS.2778) and (Aeromonas_bestiarum_S9_bc9__testmultiplegenomes.RAST.CDS.2780 or Aeromonas_bestiarum_S9_bc9__testmultiplegenomes.RAST.CDS.3778)) or Aeromonas_bestiarum_S9_bc9__testmultiplegenomes.RAST.CDS.4130

4. 2-(alpha-Hydroxyethyl)thiamine diphosphate:lipoamide, EC 1.2.4.1
   Lipoamide + 2-Hydroxyethyl-ThPP => TPP + S-Acetyldihydrolipoamide  (cytosol_0)
   Genes: Aeromonas_bestiarum_S9_bc9__testmultiplegenomes.RAST.CDS.4130

5. acetyl-CoA:enzyme N6-(dihydrolipoyl)lysine S-acetyltransferase, EC 2.3.1.12
   CoA + S-Acetyldihydrolipoamide => Acetyl-CoA + Dihydrolipoamide  (cytosol_0)
   Genes: Aeromonas_bestiarum_S9_bc9__testmultiplegenomes.RAST.CDS.4131

6. Acetate:CoA ligase (ADP-forming), EC 6.2.1.13
   ADP + Phosphate + Acetyl-CoA => ATP + CoA + Acetate  (cytosol_0)
   Genes: Aeromonas_bestiarum_S9_bc9__testmultiplegenomes.RAST.CDS.1297

7. Acetate:CoA ligase (AMP-forming), EC 6.2.1.1
   ATP + CoA + Acetate => PPi + AMP + Acetyl-CoA + H+  (cytosol_0)
   Genes: Aeromonas_bestiarum_S9_bc9__testmultiplegenomes.RAST.CDS.142 or Aeromonas_bestiarum_S9_bc9__testmultiplegenomes.RAST.CDS.140 or Aeromonas_bestiarum_S9_bc9__testmultiplegenomes.RAST.CDS.141

8. 2 phospho D glycerate hydro lyase phosphoenolpyruvate forming, EC 4.2.1.11
   2-Phospho-D-glycerate <=> H2O + Phosphoenolpyruvate  (cytosol_0)
   Genes: Aeromonas_bestiarum_S9_bc9__testmultiplegenomes.RAST.CDS.2845

9. 2-Phospho-D-glycerate 2,3-phosphomutase, EC 5.4.2.1, 5.4.2.11, 5.4.2.12
   2-Phospho-D-glycerate <=> 3-Phosphoglycerate  (cytosol_0)
   Genes: Aeromonas_bestiarum_S9_bc9__testmultiplegenomes.RAST.CDS.1260 or Aeromonas_bestiarum_S9_bc9__testmultiplegenomes.RAST.CDS.3408

10. ATP:3-phospho-D-glycerate 1-phosphotransferase, EC 2.7.2.3
   ATP + 3-Phosphoglycerate <=> ADP + 1,3-Bisphospho-D-glycerate  (cytosol_0)
   Genes: Aeromonas_bestiarum_S9_bc9__testmultiplegenomes.RAST.CDS.2886

11. D-Glyceraldehyde-3-phosphate:NAD+ oxidoreductase(phosphorylating), EC 1.2.1.12, 1.2.1.59
   NAD + Phosphate + Glyceraldehyde3-phosphate <=> NADH + H+ + 1,3-Bisphospho-D-glycerate  (cytosol_0)
   Genes: Aeromonas_bestiarum_S9_bc9__testmultiplegenomes.RAST.CDS.4356

12. D-Glyceraldehyde-3-phosphate:NADP+ oxidoreductase(phosphorylating), EC 1.2.1.13, 1.2.1.59
   NADPH + H+ + 1,3-Bisphospho-D-glycerate => NADP + Phosphate + Glyceraldehyde3-phosphate  (cytosol_0)
   Genes: Aeromonas_bestiarum_S9_bc9__testmultiplegenomes.RAST.CDS.123

13. D glyceraldehyde 3 phosphate aldose ketose isomerase, EC 5.3.1.1
   Glyceraldehyde3-phosphate <=> Glycerone-phosphate  (cytosol_0)
   Genes: Aeromonas_bestiarum_S9_bc9__testmultiplegenomes.RAST.CDS.181 or Aeromonas_bestiarum_S9_bc9__testmultiplegenomes.RAST.CDS.1233

14. Ethanol:NAD+ oxidoreductase, EC 1.1.1.1, 1.1.1.71
   NAD + Ethanol <=> NADH + H+ + Acetaldehyde  (cytosol_0)
   Genes: (Aeromonas_bestiarum_S9_bc9__testmultiplegenomes.RAST.CDS.934 or Aeromonas_bestiarum_S9_bc9__testmultiplegenomes.RAST.CDS.2098) or Aeromonas_bestiarum_S9_bc9__testmultiplegenomes.RAST.CDS.2046

15. Acetaldehyde:NAD+ oxidoreductase, EC 1.2.1.3, 1.2.1.5
   H2O + NAD + Acetaldehyde => NADH + Acetate + 2 H+  (cytosol_0)
   Genes: Aeromonas_bestiarum_S9_bc9__testmultiplegenomes.RAST.CDS.2372 or Aeromonas_bestiarum_S9_bc9__testmultiplegenomes.RAST.CDS.3462 or Aeromonas_bestiarum_S9_bc9__testmultiplegenomes.RAST.CDS.2042

16. Acetaldehyde:NADP+ oxidoreductase, EC 1.2.1.3, 1.2.1.4, 1.2.1.5
   H2O + NADP + Acetaldehyde => NADPH + Acetate + 2 H+  (cytosol_0)
   Genes: Aeromonas_bestiarum_S9_bc9__testmultiplegenomes.RAST.CDS.2553 or (Aeromonas_bestiarum_S9_bc9__testmultiplegenomes.RAST.CDS.3195 or Aeromonas_bestiarum_S9_bc9__testmultiplegenomes.RAST.CDS.3875)

17. Salicin 6-phosphate glucohydrolase, EC 3.2.1.86
   H2O + Salicin-6P => beta-D-Glucose 6-phosphate + Saligenin  (cytosol_0)
   Genes: Aeromonas_bestiarum_S9_bc9__testmultiplegenomes.RAST.CDS.1525

18. beta-D-Glucose 6-phosphate ketol-isomerase, EC 5.3.1.9
   beta-D-Glucose 6-phosphate <=> D-fructose-6-phosphate  (cytosol_0)
   Genes: Aeromonas_bestiarum_S9_bc9__testmultiplegenomes.RAST.CDS.3548

19. Arbutin 6-phosphate glucohydrolase, EC 3.2.1.86
   H2O + Arbutin-6P => Quinol + beta-D-Glucose 6-phosphate  (cytosol_0)
   Genes: Aeromonas_bestiarum_S9_bc9__testmultiplegenomes.RAST.CDS.1525

20. alpha-D-Glucose 1-phosphate 1,6-phosphomutase, EC 5.4.2.2, 5.4.2.5
   D-glucose-6-phosphate => Glucose-1-phosphate  (cytosol_0)
   Genes: Aeromonas_bestiarum_S9_bc9__testmultiplegenomes.RAST.CDS.2011

21. D glucose 1 epimerase, EC 5.1.3.3
   D-Glucose <=> beta-D-Glucose  (cytosol_0)
   Genes: Aeromonas_bestiarum_S9_bc9__testmultiplegenomes.RAST.CDS.3844